Malonyl-CoA biosynthesis in Falco tinnunculus

Class: Lipid metabolism. Proteins placed by automatic annotation (unreviewed entries).

Other members. Genes: ENSFTIG00000001919.1 (A0A8C4U391), ENSFTIG00000002441.1 (A0A8C4UWW1)
